# Amino sugar and nucleotide sugar metabolism - Fusobacterium hwasookii
KEGG pathway fhw00520
Organism: Fusobacterium hwasookii (Prokaryotes > Bacteria > Fusobacteriota > Fusobacterium)
Projected from a reference pathway through KEGG orthologs, so not all of it need apply to this organism.
Class: Metabolism > Glycan biosynthesis and metabolism

[UDP-MurNAc biosynthesis, Fru-6P => UDP-MurNAc (module M00995, complete in this genome)]
1. D-Fructose 6-phosphate => D-Glucosamine 6-phosphate. L-Glutamine + D-Fructose 6-phosphate <=> L-Glutamate + D-Glucosamine 6-phosphate (R00768, EC 2.6.1.16). Catalysed by glutamine---fructose-6-phosphate transaminase (isomerizing): RN87_05295.
2. D-Glucosamine 6-phosphate <=> alpha-D-Glucosamine 1-phosphate. alpha-D-Glucosamine 1-phosphate <=> D-Glucosamine 6-phosphate (R02060, EC 5.4.2.10). Catalysed by phosphoglucosamine mutase: RN87_09910.
3. alpha-D-Glucosamine 1-phosphate => N-Acetyl-alpha-D-glucosamine 1-phosphate. Acetyl-CoA + alpha-D-Glucosamine 1-phosphate <=> CoA + N-Acetyl-alpha-D-glucosamine 1-phosphate (R05332, EC 2.3.1.157). Catalysed by bifunctional UDP-N-acetylglucosamine pyrophosphorylase / glucosamine-1-phosphate N-acetyltransferase: glmU (RN87_01445).
4. N-Acetyl-alpha-D-glucosamine 1-phosphate => UDP-N-acetyl-alpha-D-glucosamine. UTP + N-Acetyl-alpha-D-glucosamine 1-phosphate <=> Diphosphate + UDP-N-acetyl-alpha-D-glucosamine (R00416, EC 2.7.7.23). Catalysed by bifunctional UDP-N-acetylglucosamine pyrophosphorylase / glucosamine-1-phosphate N-acetyltransferase: glmU.
5. UDP-N-acetyl-alpha-D-glucosamine => UDP-N-acetyl-3-(1-carboxyvinyl)-D-glucosamine. Phosphoenolpyruvate + UDP-N-acetyl-alpha-D-glucosamine <=> UDP-N-acetyl-3-(1-carboxyvinyl)-D-glucosamine + Orthophosphate (R00660, EC 2.5.1.7). Catalysed by UDP-N-acetylglucosamine 1-carboxyvinyltransferase: RN87_04155.
6. UDP-N-acetyl-3-(1-carboxyvinyl)-D-glucosamine => UDP-N-acetylmuramate. UDP-N-acetylmuramate + NAD+ <=> UDP-N-acetyl-3-(1-carboxyvinyl)-D-glucosamine + NADH + H+ (R03191, EC 1.3.1.98). Catalysed by UDP-N-acetylmuramate dehydrogenase: RN87_04510. Alternatively: UDP-N-acetylmuramate + NADP+ <=> UDP-N-acetyl-3-(1-carboxyvinyl)-D-glucosamine + NADPH + H+ (R03192, EC 1.3.1.98). Catalysed by UDP-N-acetylmuramate dehydrogenase: RN87_04510.

[UDP-Glc biosynthesis, Glc => UDP-Glc (module M00549, complete in this genome)]
1. alpha-D-Glucose => alpha-D-Glucose 6-phosphate. ATP + alpha-D-Glucose <=> ADP + alpha-D-Glucose 6-phosphate (R01786, EC 2.7.1.2). Catalysed by glucokinase: RN87_08620.
2. alpha-D-Glucose 6-phosphate <=> D-Glucose 1-phosphate. D-Glucose 1-phosphate <=> alpha-D-Glucose 6-phosphate (R00959, EC 5.4.2.2). Catalysed by phosphoglucomutase: RN87_05820.
3. D-Glucose 1-phosphate <=> UDP-glucose. UTP + D-Glucose 1-phosphate <=> Diphosphate + UDP-glucose (R00289, EC 2.7.7.9). Catalysed by UTP--glucose-1-phosphate uridylyltransferase: RN87_09650.

[UDP-Gal biosynthesis, Gal => UDP-Gal (module M00554, complete in this genome)]
1. alpha-D-Galactose => alpha-D-Galactose 1-phosphate. ATP + alpha-D-Galactose <=> ADP + alpha-D-Galactose 1-phosphate (R01092, EC 2.7.1.6). Catalysed by galactokinase: RN87_02320.
2. alpha-D-Galactose 1-phosphate <=> UDP-alpha-D-galactose. UDP-glucose + alpha-D-Galactose 1-phosphate <=> D-Glucose 1-phosphate + UDP-alpha-D-galactose (R00955, EC 2.7.7.12). Catalysed by UDPglucose--hexose-1-phosphate uridylyltransferase: RN87_02315.

[Further reactions]
UDP-glucose <=> UDP-alpha-D-galactose (R00291, EC 5.1.3.2). Catalysed by UDP-glucose 4-epimerase: RN87_02310.
D-Glucosamine 6-phosphate => D-Fructose 6-phosphate. D-Glucosamine 6-phosphate + H2O <=> D-Fructose 6-phosphate + Ammonia (R00765, EC 3.5.99.6). Catalysed by glucosamine-6-phosphate deaminase: nagB (RN87_08805).
N-Acetyl-D-mannosamine 6-phosphate <=> N-Acetyl-D-glucosamine 6-phosphate. N-Acetyl-D-glucosamine 6-phosphate <=> N-Acetyl-D-mannosamine 6-phosphate (R02087, EC 5.1.3.9). Catalysed by N-acylglucosamine-6-phosphate 2-epimerase: RN87_04325.
N-Acetyl-D-glucosamine 6-phosphate => D-Glucosamine 6-phosphate. N-Acetyl-D-glucosamine 6-phosphate + H2O <=> D-Glucosamine 6-phosphate + Acetate (R02059, EC 3.5.1.25). Catalysed by N-acetylglucosamine-6-phosphate deacetylase: RN87_08855.
N-Acetyl-D-glucosamine => N-Acetyl-D-glucosamine 6-phosphate. Protein N(pi)-phospho-L-histidine + N-Acetyl-D-glucosamine <=> Protein histidine + N-Acetyl-D-glucosamine 6-phosphate (R05199, EC 2.7.1.193). Catalysed by sugar PTS system EIIA component: RN87_06810; N-acetylglucosamine PTS system EIICBA or EIICB component: RN87_04095.
N-Acetylmuramate => N-Acetylmuramic acid 6-phosphate. N-Acetylmuramate + Protein N(pi)-phospho-L-histidine <=> N-Acetylmuramic acid 6-phosphate + Protein histidine (R08559, EC 2.7.1.192). Catalysed by sugar PTS system EIIA component: RN87_06810.
alpha-D-Glucose 6-phosphate <=> beta-D-Fructose 6-phosphate (R02740, EC 5.3.1.9). Catalysed by glucose-6-phosphate isomerase: RN87_02470.
alpha-D-Glucose 6-phosphate <=> D-Fructose 6-phosphate (R13199, EC 5.3.1.9). Catalysed by glucose-6-phosphate isomerase: RN87_02470.
D-Glucose 1-phosphate <=> ADP-glucose. ATP + D-Glucose 1-phosphate <=> Diphosphate + ADP-glucose (R00948, EC 2.7.7.27). Catalysed by glucose-1-phosphate adenylyltransferase: RN87_07535, glgC (RN87_07540).
D-Glucose => alpha-D-Glucose 6-phosphate. Protein N(pi)-phospho-L-histidine + D-Glucose <=> Protein histidine + alpha-D-Glucose 6-phosphate (R02738, EC 2.7.1.199). Catalysed by sugar PTS system EIIA component: RN87_06810.

[Other genes on the map]
RN87_04330: N-acetylneuraminate lyase [K01639; EC 4.1.3.3]
RN87_00975: UDP-N-acetyl-D-galactosamine dehydrogenase [K02474; EC 1.1.1.136, 1.1.1.-]
RN87_00945: oxidoreductase [K13020; EC 1.1.1.335]

[Modules complete in this genome]
UDP-Glc biosynthesis, Glc => UDP-Glc (M00549)
UDP-Gal biosynthesis, Gal => UDP-Gal (M00554)
UDP-GlcNAc biosynthesis, prokaryotes, Fru-6P => UDP-GlcNAc (M00909)
UDP-MurNAc biosynthesis, Fru-6P => UDP-MurNAc (M00995)
